Organism: Rattus norvegicus (translated from human by orthology)
Evidence: text mining, prediction, high-throughput screens or automatic expansion of pathway diagrams; not curated as such by hand

Text-mined or predicted regulation:
Transcription factors without a cited paper, each regulates transcription of [this gene product]: A0A8I5ZMQ8, A6IHU9, Esr1, Fos, Gata2, Hnf4a, Mitf, Tfap2c [PAZAR, DoRothEA confidence D]; A0A8I5ZMT2, A6HC66, Esrra, Fosl2, Foxm1, Grhl2, Mef2a, Nr1h2, Pax8, Prdm1, Prox1, Rxra, Smad3, Tcf7l2, Tfap2a, Znf750 [ReMap, DoRothEA confidence D]; Foxa1 [ENCODE-proximal, PAZAR, DoRothEA confidence D]; Gata3 [PAZAR, ReMap, DoRothEA confidence B]

Target: A6JRX1
Identifier: A6JRX1